Disease: bile duct adenocarcinoma
Species: Mus musculus
Database: Rat Genome Database disease ontology annotations
Description: A bile duct carcinoma that derives from epithelial cells of glandular origin.
Identifier: DOID:4896
Parent terms: is a adenocarcinoma; is a bile duct carcinoma
Child terms with annotated genes: extrahepatic bile duct adenocarcinoma (4); cholangiocarcinoma (2337)
Further genes annotated only to more specific terms: 2336
Evidence codes: ISO sequence orthology

Genes annotated directly (1):
- Slc7a5 (solute carrier family 7 (cationic amino acid transporter, y+ system), member 5): disease progression, ISO PMID:24131658
